SRR22360836_bin.4 (ParkinsonLab/Chicken_microbiome): cell-surface glycoconjugate-linked phosphocholine biosynthesis
Organism: Massilicoli timonensis
3 reactions and 1 gene.
The model file names no subsystems; reactions are grouped by the subsystem or pathway that their identifiers have in BiGG, VMH, KEGG or MetaCyc, so a group may be only a fragment of its pathway.

1. ATP:choline phosphotransferase (rxn00751_c0), EC 2.7.1.32
   ATP + Choline -> H+ + ADP + Phosphocholine  (cytosol)
   Genes: k141_56056_981_2561

2. CTP:choline-phosphate cytidylyltransferase (rxn01380_c0), EC 2.7.7.15
   CTP + Phosphocholine <-> PPi + CDPcholine  (cytosol)
   Genes: k141_56056_981_2561

3. CTP:choline-phosphate cytidylyltransferase (rxn01885_c0), EC 2.7.7.15
   CTP + 2-Trimethylaminoethylphosphonate <-> PPi + CMP-2-trimethylaminoethylphosphonate  (cytosol)
   Genes: k141_56056_981_2561